Organism: Solanum tuberosum
Source: MapMan bin assignment (Mercator4 v7, UniTato)

Genes assigned to this bin (4):
Soltu.DM.03G032510, Soltu.DM.12G011550, Soltu.DM.04G004560, Soltu.DM.05G012790

MapMan bin: Vesicle trafficking > retrograde trafficking > Coat protein I (COPI) coatomer machinery > coat protein recruiting > ARF-GTPase activation > class I ARF-GAP protein
Identifier: 22.2.1.2.3.1
Parent bin: Vesicle trafficking > retrograde trafficking > Coat protein I (COPI) coatomer machinery > coat protein recruiting > ARF-GTPase activation
